Organism: Orrella dioscoreae. Proteins placed by automatic annotation (unreviewed entries).

Sub-pathway: glycine from L-serine
Step 1 of 1: glycine hydroxymethyltransferase (EC 2.1.2.1). Genes: glyA (ODI_R0722, A0A1C3JXC1)
  (6R)-5,10-methylene-5,6,7,8-tetrahydrofolate + glycine + H2O = (6S)-5,6,7,8-tetrahydrofolate + L-serine [RHEA:15481]

Pathway: glycine biosynthesis (amino-acid biosynthesis) in Orrella dioscoreae.
